Chromatin organisation > post-translational histone modification > histone deacetylation
Quercus lobata, MapMan bin assignment (PLAZA 5.0)

Identifier: 12.3.2
Parent bin: Chromatin organisation > post-translational histone modification
Child terms with annotated genes: Chromatin organisation > post-translational histone modification > histone deacetylation > HD1 histone deacetylase family (23); Chromatin organisation > post-translational histone modification > histone deacetylation > HD2 histone deacetylase (1); Chromatin organisation > post-translational histone modification > histone deacetylation > SIRTUIN histone deacetylase (6)

Chromatin organisation > post-translational histone modification > histone deacetylation > HD1 histone deacetylase family (23):
HDA05, HDA08, HDA2, HDA6, HDA9, HOS15, LOC115955322, LOC115972002, LOC115974283, LOC115974747, LOC115979987, QL01p006357, QL01p022252, QL02p003120, QL02p003212, QL10p022503, QL10p043125, QL10p043184, QL10p043286, QL11p057119, SAP18, SNL2, SNL4

Chromatin organisation > post-translational histone modification > histone deacetylation > HD2 histone deacetylase (1):
QL10p041434

Chromatin organisation > post-translational histone modification > histone deacetylation > SIRTUIN histone deacetylase (6):
LOC115963922 LOC115965597 QL04p068062 QL05p089323 QL10p041201 SRT1
